AGORA2 Bacteroides clarus ERR2221196: Exchange/demand reaction
Organism: Bacteroides clarus ERR2221196
102 reactions and 97 genes.

1. Demand for ATP, Cytosolic (DM_atp_c_)
   ATP + H2O => ADP + H+ + phosphate  (cytosol)
   MetaNetX MNXR892

2. DNA replication (dreplication)
   => DNA replication  (cytosol)
   Genes: Bacteroides_clarus_ERR2221196.RAST.CDS.3024 or (Bacteroides_clarus_ERR2221196.RAST.CDS.1494 and Bacteroides_clarus_ERR2221196.RAST.CDS.1388 and Bacteroides_clarus_ERR2221196.RAST.CDS.1483 and Bacteroides_clarus_ERR2221196.RAST.CDS.3377 and Bacteroides_clarus_ERR2221196.RAST.CDS.2339 and (Bacteroides_clarus_ERR2221196.RAST.CDS.1009 or Bacteroides_clarus_ERR2221196.RAST.CDS.1935 or Bacteroides_clarus_ERR2221196.RAST.CDS.95) and Bacteroides_clarus_ERR2221196.RAST.CDS.2282 and Bacteroides_clarus_ERR2221196.RAST.CDS.371 and Bacteroides_clarus_ERR2221196.RAST.CDS.270 and Bacteroides_clarus_ERR2221196.RAST.CDS.613 and Bacteroides_clarus_ERR2221196.RAST.CDS.842 and Bacteroides_clarus_ERR2221196.RAST.CDS.3227)

3. Protein biosynthesis (pbiosynthesis)
   => Protein biosynthesis  (cytosol)
   Genes: Bacteroides_clarus_ERR2221196.RAST.CDS.2264 or (Bacteroides_clarus_ERR2221196.RAST.CDS.3127 and Bacteroides_clarus_ERR2221196.RAST.CDS.2084 and Bacteroides_clarus_ERR2221196.RAST.CDS.2081 and Bacteroides_clarus_ERR2221196.RAST.CDS.3241 and Bacteroides_clarus_ERR2221196.RAST.CDS.2238 and Bacteroides_clarus_ERR2221196.RAST.CDS.2234 and Bacteroides_clarus_ERR2221196.RAST.CDS.928 and Bacteroides_clarus_ERR2221196.RAST.CDS.1512 and Bacteroides_clarus_ERR2221196.RAST.CDS.2866 and Bacteroides_clarus_ERR2221196.RAST.CDS.2357 and Bacteroides_clarus_ERR2221196.RAST.CDS.2242 and Bacteroides_clarus_ERR2221196.RAST.CDS.2225 and Bacteroides_clarus_ERR2221196.RAST.CDS.2266 and Bacteroides_clarus_ERR2221196.RAST.CDS.1858 and Bacteroides_clarus_ERR2221196.RAST.CDS.3012 and Bacteroides_clarus_ERR2221196.RAST.CDS.3242 and Bacteroides_clarus_ERR2221196.RAST.CDS.3352 and Bacteroides_clarus_ERR2221196.RAST.CDS.2381 and Bacteroides_clarus_ERR2221196.RAST.CDS.2534 and Bacteroides_clarus_ERR2221196.RAST.CDS.3160 and Bacteroides_clarus_ERR2221196.RAST.CDS.2247 and Bacteroides_clarus_ERR2221196.RAST.CDS.2230 and Bacteroides_clarus_ERR2221196.RAST.CDS.3089 and Bacteroides_clarus_ERR2221196.RAST.CDS.3090 and Bacteroides_clarus_ERR2221196.RAST.CDS.1467 and Bacteroides_clarus_ERR2221196.RAST.CDS.2715 and Bacteroides_clarus_ERR2221196.RAST.CDS.2249 and Bacteroides_clarus_ERR2221196.RAST.CDS.2241 and Bacteroides_clarus_ERR2221196.RAST.CDS.2235 and Bacteroides_clarus_ERR2221196.RAST.CDS.2278 and Bacteroides_clarus_ERR2221196.RAST.CDS.657 and Bacteroides_clarus_ERR2221196.RAST.CDS.2239 and Bacteroides_clarus_ERR2221196.RAST.CDS.2814 and Bacteroides_clarus_ERR2221196.RAST.CDS.2243 and Bacteroides_clarus_ERR2221196.RAST.CDS.2240 and Bacteroides_clarus_ERR2221196.RAST.CDS.1511 and Bacteroides_clarus_ERR2221196.RAST.CDS.3102 and Bacteroides_clarus_ERR2221196.RAST.CDS.2232 and Bacteroides_clarus_ERR2221196.RAST.CDS.2250 and Bacteroides_clarus_ERR2221196.RAST.CDS.1093 and Bacteroides_clarus_ERR2221196.RAST.CDS.2246 and Bacteroides_clarus_ERR2221196.RAST.CDS.2231 and Bacteroides_clarus_ERR2221196.RAST.CDS.2253 and Bacteroides_clarus_ERR2221196.RAST.CDS.2237 and Bacteroides_clarus_ERR2221196.RAST.CDS.612 and Bacteroides_clarus_ERR2221196.RAST.CDS.2252 and Bacteroides_clarus_ERR2221196.RAST.CDS.3094 and Bacteroides_clarus_ERR2221196.RAST.CDS.2867 and Bacteroides_clarus_ERR2221196.RAST.CDS.2868 and Bacteroides_clarus_ERR2221196.RAST.CDS.2223 and Bacteroides_clarus_ERR2221196.RAST.CDS.320 and Bacteroides_clarus_ERR2221196.RAST.CDS.3240 and Bacteroides_clarus_ERR2221196.RAST.CDS.2236 and Bacteroides_clarus_ERR2221196.RAST.CDS.2083 and Bacteroides_clarus_ERR2221196.RAST.CDS.2463 and Bacteroides_clarus_ERR2221196.RAST.CDS.2226 and Bacteroides_clarus_ERR2221196.RAST.CDS.2273 and Bacteroides_clarus_ERR2221196.RAST.CDS.2221 and Bacteroides_clarus_ERR2221196.RAST.CDS.1426 and Bacteroides_clarus_ERR2221196.RAST.CDS.2248 and Bacteroides_clarus_ERR2221196.RAST.CDS.2265 and Bacteroides_clarus_ERR2221196.RAST.CDS.515 and Bacteroides_clarus_ERR2221196.RAST.CDS.2233 and Bacteroides_clarus_ERR2221196.RAST.CDS.2224 and Bacteroides_clarus_ERR2221196.RAST.CDS.3091 and Bacteroides_clarus_ERR2221196.RAST.CDS.2340 and (Bacteroides_clarus_ERR2221196.RAST.CDS.1718 or Bacteroides_clarus_ERR2221196.RAST.CDS.3050) and Bacteroides_clarus_ERR2221196.RAST.CDS.2244 and Bacteroides_clarus_ERR2221196.RAST.CDS.2245) or Bacteroides_clarus_ERR2221196.RAST.CDS.529 or Bacteroides_clarus_ERR2221196.RAST.CDS.766 or Bacteroides_clarus_ERR2221196.RAST.CDS.2267

4. RNA transcription (rtranscription)
   => RNA transcription  (cytosol)
   Genes: (Bacteroides_clarus_ERR2221196.RAST.CDS.2262 or Bacteroides_clarus_ERR2221196.RAST.CDS.2263) and Bacteroides_clarus_ERR2221196.RAST.CDS.2455 and Bacteroides_clarus_ERR2221196.RAST.CDS.2466 and Bacteroides_clarus_ERR2221196.RAST.CDS.629 and Bacteroides_clarus_ERR2221196.RAST.CDS.1155 and Bacteroides_clarus_ERR2221196.RAST.CDS.2222 and (Bacteroides_clarus_ERR2221196.RAST.CDS.2262 or Bacteroides_clarus_ERR2221196.RAST.CDS.2263) and Bacteroides_clarus_ERR2221196.RAST.CDS.652

Boundary reactions, cytosol, both ways: 4,5-dihydroxy-2,3-pentanedione; Produced biomass; Peptidoglycan polymer (n-1 subunits).

Boundary reactions, cytosol, leaves the system: KDO(2)-lipid IV(A) with laurate.

Boundary reactions, extracellular space, both ways: 1,2-Diacyl-sn-glycerol (dioctadecanoyl, n-C18:0); (S)-propane-1,2-diol; Acetate; Acetaldehyde; Adenine; Adenosine; Adenosylcobalamin; L-arginine; Arsenobetaine; Biotin; calcium(2+); Cob(I)alamin; Cadmium; cellobiose; Chloride; Carbon dioxide; Co2+; chromate; crotonobetaine; Cu2+; L-cysteine; Cytidine; 2-deoxyadenosine; Deoxycytidine; laurate; Deoxyguanosine; Deoxyinosine; Deoxyuridine; Ethanol; Fe2+; Fe3+; Formate; Fumarate; D-Galactose; galactitol; D-Galacturonate; gamma-butyrobetaine; glycolaldehyde; D-glucose; D-glucuronate; glycine betaine; Glycerol 3-phosphate; Guanosine; Reduced glutathione; proton; Hydrogen; Water; Hg2+; L-isoleucine; Indole; Inosine; Isobutyrate, 2-Methylpropanoate; Isocaproate; Isovalerate, 3-Methylbutanoate; potassium; D-lactate; Lactose; L-leucine; L-lysine; Maltose; D-Mannose; mannotriose (beta-1,4); magnesium; Mn2+; Sodium; Ammonium; O2; Lead; L-phenylalanine; Protoheme; hydrogenphosphate; Propionate; Diphosphate; Phosphonate; Putrescine; Pyridoxal; Raffinose; Riboflavin; L-Rhamnose; Siroheme; sulfate; Spermidine; Stachyose; Succinate; Sucrose; Thiamin; Thymidine; L-tryptophan; Urea; Uridine; L-valine; Xanthine; aldehydo-D-xylose; Zinc.